Organism: Beta vulgaris subsp. vulgaris
Source: MapMan bin assignment (MapMan store resource 534)

Genes assigned to this bin (1):
- bv9_206350_iimf

MapMan bin: RNA processing > organelle machinery > RNA modification > C-to-U RNA editing > PPR-type RNA editing factor activities > RNA editing factor (MEF7)
Identifier: 16.6.2.2.4.5
Parent bin: RNA processing > organelle machinery > RNA modification > C-to-U RNA editing > PPR-type RNA editing factor activities
